MapMan bin: RNA biosynthesis > RNA polymerase II-dependent transcription > upstream transcription pausing > regulatory protein (BDR)
Species: Physcomitrium patens
Database: MapMan bin assignment (MapMan store resource 542)
Identifier: 15.3.7.1
Parent bin: RNA biosynthesis > RNA polymerase II-dependent transcription > upstream transcription pausing

Genes assigned to this bin (2):
- pp3c15_21040v3.1
- pp3c9_22950v3.1
